Folate biosynthesis - Acidaminococcus timonensis
KEGG pathway atio00790
Organism: Acidaminococcus timonensis (Prokaryotes > Bacteria > other Bacillota > Acidaminococcus)
Derived from the reference map by orthology, which does not show that the pathway is active here.
Only part of this genome's gene assignments is listed here.
Class: Metabolism > Metabolism of cofactors and vitamins

[PreQ1 biosynthesis, GTP => 7-Aminomethyl-7-deazaguanine (module M00988, complete in this genome)]
1. GTP => Formamidopyrimidine nucleoside triphosphate. GTP + H2O <=> Formamidopyrimidine nucleoside triphosphate (R00428, EC 3.5.4.16). Catalysed by GTP cyclohydrolase IB: folE2 (ACFWTX_10580).
2. Formamidopyrimidine nucleoside triphosphate => 2,5-Diaminopyrimidine nucleoside triphosphate. Formamidopyrimidine nucleoside triphosphate + H2O <=> 2,5-Diaminopyrimidine nucleoside triphosphate + Formate (R05046, EC 3.5.4.16). Catalysed by GTP cyclohydrolase IB: folE2.
3. 2,5-Diaminopyrimidine nucleoside triphosphate <=> 2,5-Diamino-6-(5'-triphosphoryl-3',4'-trihydroxy-2'-oxopentyl)-amino-4-oxopyrimidine (R05048, EC 3.5.4.16). Catalysed by GTP cyclohydrolase IB: folE2.
4. 2,5-Diamino-6-(5'-triphosphoryl-3',4'-trihydroxy-2'-oxopentyl)-amino-4-oxopyrimidine => 7,8-Dihydroneopterin 3'-triphosphate. 7,8-Dihydroneopterin 3'-triphosphate + H2O <=> 2,5-Diamino-6-(5'-triphosphoryl-3',4'-trihydroxy-2'-oxopentyl)-amino-4-oxopyrimidine (R04639, EC 3.5.4.16). Catalysed by GTP cyclohydrolase IB: folE2.
5. 7,8-Dihydroneopterin 3'-triphosphate => 6-Carboxy-5,6,7,8-tetrahydropterin. 7,8-Dihydroneopterin 3'-triphosphate + H2O <=> 6-Carboxy-5,6,7,8-tetrahydropterin + Acetaldehyde + Triphosphate (R09959, EC 4.1.2.50). Catalysed by 6-pyruvoyltetrahydropterin/6-carboxytetrahydropterin synthase: queD (ACFWTX_03855), queD (ACFWTX_10575).
6. 6-Carboxy-5,6,7,8-tetrahydropterin => 7-Carboxy-7-carbaguanine. Reaction R10002.
7. 7-Carboxy-7-carbaguanine => 7-Cyano-7-carbaguanine. 2 ATP + Ammonia + 7-Carboxy-7-carbaguanine <=> 2 AMP + 2 Diphosphate + 7-Cyano-7-carbaguanine (R09978, EC 6.3.4.20). Catalysed by 7-cyano-7-deazaguanine synthase: queC (ACFWTX_03860).
8. 7-Cyano-7-carbaguanine => 7-Aminomethyl-7-carbaguanine. Reaction R07605.

[Further reactions]
6-(Hydroxymethyl)-7,8-dihydropterin => Dihydropteroate. 6-(Hydroxymethyl)-7,8-dihydropterin + 4-Aminobenzoate <=> Dihydropteroate + H2O (R03066, EC 2.5.1.15). Catalysed by dihydropteroate synthase: folP (ACFWTX_10585).
6-Hydroxymethyl-7,8-dihydropterin diphosphate => Dihydropteroate. 6-Hydroxymethyl-7,8-dihydropterin diphosphate + 4-Aminobenzoate <=> Diphosphate + Dihydropteroate (R03067, EC 2.5.1.15). Catalysed by dihydropteroate synthase: folP.
GTP => 2,5-Diamino-6-(5-phospho-D-ribosylamino)pyrimidin-4(3H)-one. GTP + 4 H2O <=> Formate + 2,5-Diamino-6-(5-phospho-D-ribosylamino)pyrimidin-4(3H)-one + 2 Orthophosphate (R00425, EC 3.5.4.25). Catalysed by 3,4-dihydroxy 2-butanone 4-phosphate synthase / GTP cyclohydrolase II: ribA (ACFWTX_07655).
7,8-Dihydroneopterin 3'-triphosphate => 6-Pyruvoyltetrahydropterin. 7,8-Dihydroneopterin 3'-triphosphate <=> 6-Pyruvoyltetrahydropterin + Triphosphate (R04286, EC 4.2.3.12). Catalysed by 6-pyruvoyltetrahydropterin/6-carboxytetrahydropterin synthase: queD.

[Modules complete in this genome]
PreQ1 biosynthesis, GTP => 7-Aminomethyl-7-deazaguanine (M00988)
